RNA biosynthesis > RNA polymerase II-dependent transcription > transcription elongation
Zea mays, MapMan bin assignment (PLAZA 5.0)

Identifier: 15.3.5
Parent bin: RNA biosynthesis > RNA polymerase II-dependent transcription
Child terms with annotated genes: RNA biosynthesis > RNA polymerase II-dependent transcription > transcription elongation > PAF1C transcription initiation and elongation complex (10); RNA biosynthesis > RNA polymerase II-dependent transcription > transcription elongation > ELONGATOR transcription elongation complex (8); RNA biosynthesis > RNA polymerase II-dependent transcription > transcription elongation > SPT4-SPT5 transcription elongation complex (2); RNA biosynthesis > RNA polymerase II-dependent transcription > transcription elongation > SPT6-IWS1 transcription elongation complex (3); RNA biosynthesis > RNA polymerase II-dependent transcription > transcription elongation > regulatory protein (MINIYO) (1); RNA biosynthesis > RNA polymerase II-dependent transcription > transcription elongation > TFIIs transcription elongation factor (3)

RNA biosynthesis > RNA polymerase II-dependent transcription > transcription elongation > PAF1C transcription initiation and elongation complex (10):
- LOC100192788 (uncharacterized LOC100192788)
- LOC100273854 (uncharacterized LOC100273854)
- LOC100279254 (Protein RTF1-like protein)
- LOC100279273 (uncharacterized LOC100279273)
- LOC100279518 (Protein LEO1-like protein)
- LOC100382503 (uncharacterized LOC100382503)
- LOC103626013 (protein CDC73 homolog)
- LOC103631885 (protein LEO1 homolog)
- LOC103646054 (protein CTR9 homolog)
- Zm00001eb087640

RNA biosynthesis > RNA polymerase II-dependent transcription > transcription elongation > ELONGATOR transcription elongation complex (8):
- LOC100192820 (uncharacterized LOC100192820)
- LOC100383540 (Elongator complex protein 3)
- LOC100280349 (uncharacterized LOC100280349)
- LOC100276830 (uncharacterized LOC100276830)
- LOC100193043 (uncharacterized LOC100193043)
- LOC100278925 (uncharacterized LOC100278925)
- LOC103641463 (Elongator complex protein 2)
- LOC100216833 (uncharacterized LOC100216833)

RNA biosynthesis > RNA polymerase II-dependent transcription > transcription elongation > SPT4-SPT5 transcription elongation complex (2):
LOC103637903, LOC103631336

RNA biosynthesis > RNA polymerase II-dependent transcription > transcription elongation > SPT6-IWS1 transcription elongation complex (3):
LOC100282789, LOC103630545, LOC103649783

RNA biosynthesis > RNA polymerase II-dependent transcription > transcription elongation > regulatory protein (MINIYO) (1):
LOC103638625

RNA biosynthesis > RNA polymerase II-dependent transcription > transcription elongation > TFIIs transcription elongation factor (3):
LOC100274429, LOC100282906, Zm00001eb440670
